# Hippo signaling pathway - multiple species - Camelus dromedarius (Arabian camel)
KEGG pathway cdk04392
Organism: Camelus dromedarius (Arabian camel) (Eukaryotes > Animals > Mammals > Artiodactyla)
Derived from the reference map by orthology, which does not show that the pathway is active here.
Class: Environmental Information Processing > Signal transduction

Hippo signaling pathways control diverse aspects of cell proliferation, survival, and morphogenesis in eukaryotes. The core organization of these networks is conserved over a billion years of evolution, with related forms described in animals and fungi. In Drosophila and mammals, Hippo/MST co-operate with Mats/Mob1 and Salvador/WW45 to activate Warts/LATS, which negatively regulates Yorkie/YAP. Yorkie/YAP interact with Scalloped/TEAD to promote gene transcriptions and control organ size through the balance between cell proliferation and apoptosis. In C. elegans, WTS-1 YAP-1 EGL-44 axis is conserved and regulates thermotolerance and healthy lifespan. In S. cerevisiae, the LATS-related Dbf2 or Dbf20 kinase in complex with Mob1 controls mitotic exit and cytokinesis, and the Hippo/MST family of kinases, STE-20, modulates Tec1, the putative yeast TEAD ortholog.

Interactions and regulation (reference wiring, genes placed by orthology):
- DCHS2/DCHS1 indirectly activates the complex of WWC1 + NF2 + FRMD1/FRMD6.
- RASSF1 activates STK3.
- STK3 activates LATS2/LATS1 and MOB1B/MOB1A by phosphorylation.
- LATS2/LATS1 inhibits YAP1/WWTR1 by phosphorylation.
- RASSF6 inhibits STK3.
- FAT4 indirectly activates the complex of WWC1 + NF2 + FRMD1/FRMD6.
- CSNK1E indirectly activates the complex of WWC1 + NF2 + FRMD1/FRMD6.
- WWC1 indirectly activates the complex of SAV1 + STK3.
- RASSF4/RASSF2 inhibits STK3.
- LATS2/LATS1 inhibits YAP1 by phosphorylation.
- LIMD1/WTIP/AJUBA inhibits SAV1 and LATS2/LATS1.
- YAP1/WWTR1 binds TEAD1 group (TEAD1, TEAD2, TEAD3, TEAD4).
- DCHS2/DCHS1 indirectly activates the complex of WWC1 + NF2.
- FAT4 indirectly activates the complex of WWC1 + NF2.
- CSNK1E indirectly activates the complex of WWC1 + NF2.
- WWC1 indirectly activates the complex of SAV1 + STK3.
- YAP1 binds TEAD1 group.
- LATS2/LATS1 inhibits YAP1.
- PAK1 indirectly activates TEAD1 group.

Genes:
- PAK1 (105097456): serine/threonine-protein kinase PAK 1 [K04409; EC 2.7.11.1]
- STK3 (105090573): serine/threonine-protein kinase 3 isoform X1 [K04412]
- MOB1B (105092096): MOB kinase activator 1 [K06685]
- MOB1A (105096569): MOB kinase activator 1 [K06685]
- LATS2 (105096398): serine/threonine-protein kinase LATS2 isoform X1 [K08791; EC 2.7.11.1]
- LATS1 (105100911): serine/threonine-protein kinase LATS1 [K08791; EC 2.7.11.1]
- CSNK1E (105091951): casein kinase I isoform X1 [K08960; EC 2.7.11.1]
- TEAD1 (105086695): transcriptional enhancer factor TEF-1 isoform X6 [K09448]
- TEAD2 (105100216): transcriptional enhancer factor TEF-4 isoform X1 [K09448]
- TEAD3 (105101426): transcriptional enhancer factor TEF-5 [K09448]
- TEAD4 (105102959): transcriptional enhancer factor TEF-3 isoform X1 [K09448]
- RASSF1 (105087424): ras association domain-containing protein 1 isoform X1 [K09850]
- RASSF4 (105084509): Ras association domain-containing protein 2/4 [K09851]
- RASSF2 (105101446): Ras association domain-containing protein 2/4 [K09851]
- RASSF6 (105091328): Ras association domain-containing protein 6 [K09854]
- DCHS2 (105089293): protocadherin-23 [K16507]
- DCHS1 (105097905): LOW QUALITY PROTEIN: protocadherin-16 [K16507]
- FAT4 (105087054): protocadherin Fat 4 [K16669]
- LIMD1 (105091298): LIM domain-containing protein 1 isoform X1 [K16682]
- WTIP (105096727): LOW QUALITY PROTEIN: Wilms tumor protein 1-interacting protein [K16682]
- AJUBA (105096976): LIM domain-containing protein ajuba isoform X1 [K16682]
- NF2 (105099460): merlin isoform X2 [K16684]
- WWC1 (105089395): protein KIBRA [K16685]
- SAV1 (105091411): scaffold protein salvador [K16686]
- YAP1 (105087179): transcriptional coactivator YAP1 [K16687]
- WWTR1 (105089497): WW domain-containing transcription regulator protein 1 [K16820]
- FRMD1 (105091822): FERM domain-containing protein 1 [K16821]
- FRMD6 (105091416): FERM domain-containing protein 6 [K16822]
